EMBL GEMs Arenimonas malthae CC JY 1: Arginine and proline metabolism
Organism: Arenimonas malthae CC JY 1
24 reactions and 22 genes.
The model file names no subsystems; reactions are grouped by the subsystem or pathway that their identifiers have in BiGG, VMH, KEGG or MetaCyc, so a group may be only a fragment of its pathway.

1. 4-aminobutyrate transaminase (ABTA), EC 2.6.1.19
   4-Aminobutanoate + 2-Oxoglutarate -> L-Glutamate + Succinic semialdehyde  (cytosol)
   Genes: WP_043802058.1 or WP_043804120.1

2. N-acetylglutamate synthase (ACGS), EC 2.3.1.1
   Acetyl-CoA + L-Glutamate -> N-Acetyl-L-glutamate + Coenzyme A + H+  (cytosol)

3. Succinate-semialdehyde dehydrogenase (NAD) (SSALx), EC 1.2.1.24
   H2O + Nicotinamide adenine dinucleotide + Succinic semialdehyde -> 2 H+ + Nicotinamide adenine dinucleotide - reduced + Succinate  (cytosol)
   Genes: WP_043801721.1

4. Succinate-semialdehyde dehydrogenase (NADP) (SSALy), EC 1.2.1.79
   H2O + Nicotinamide adenine dinucleotide phosphate + Succinic semialdehyde -> 2 H+ + Nicotinamide adenine dinucleotide phosphate - reduced + Succinate  (cytosol)
   Genes: WP_043801721.1

5. Acetylornithine deacetylase (ACODA), EC 3.5.1.16
   N2-Acetyl-L-ornithine + H2O -> Acetate + Ornithine  (cytosol)
   Genes: WP_043805514.1

6. Ornithine carbamoyltransferase (OCBT), EC 2.1.3.3
   Carbamoyl phosphate + Ornithine <-> L-Citrulline + H+ + Phosphate  (cytosol)
   Genes: WP_043805512.1

7. Argininosuccinate synthase (ARGSS), EC 6.3.4.5
   L-Aspartate + ATP + L-Citrulline -> AMP + N(omega)-(L-Arginino)succinate + H+ + Diphosphate  (cytosol)
   Genes: WP_043805513.1

8. Argininosuccinate lyase (ARGSL), EC 4.3.2.1
   N(omega)-(L-Arginino)succinate <-> L-Arginine + Fumarate  (cytosol)
   Genes: WP_043805518.1

9. Arginine decarboxylase (ARGDC), EC 4.1.1.19
   L-Arginine + H+ -> Agmatine + CO2  (cytosol)
   Genes: WP_043805485.1

10. Ornithine transaminase (ORNTA), EC 2.6.1.13
   2-Oxoglutarate + Ornithine -> L-Glutamate + L-Glutamate 5-semialdehyde  (cytosol)
   Genes: WP_043803689.1

11. L-glutamate 5-semialdehyde dehydratase (spontaneous) (G5SADs)
   L-Glutamate 5-semialdehyde -> 1-Pyrroline-5-carboxylate + H+ + H2O  (cytosol)
   Genes: none (spontaneous)

12. 1-pyrroline-5-carboxylate dehydrogenase (P5CD), EC 1.5.1.12
   1-Pyrroline-5-carboxylate + 2 H2O + Nicotinamide adenine dinucleotide -> L-Glutamate + H+ + Nicotinamide adenine dinucleotide - reduced  (cytosol)
   Genes: WP_043802065.1 or WP_052385615.1

13. Pyrroline-5-carboxylate reductase (P5CR), EC 1.5.1.2
   1-Pyrroline-5-carboxylate + 2 H+ + Nicotinamide adenine dinucleotide phosphate - reduced -> Nicotinamide adenine dinucleotide phosphate + L-Proline  (cytosol)
   Genes: WP_043803209.1

14. Proline dehydrogenase (PROD2), EC 1.5.99.8
   Flavin adenine dinucleotide oxidized + L-Proline -> 1-Pyrroline-5-carboxylate + Flavin adenine dinucleotide reduced + H+  (cytosol)
   Genes: WP_043802065.1 or WP_052385615.1

15. Adenosylmethionine decarboxylase (ADMDC), EC 4.1.1.50
   S-Adenosyl-L-methionine + H+ -> S-Adenosylmethioninamine + CO2  (cytosol)
   Genes: WP_043800313.1

16. Spermidine synthase (SPMS), EC 2.5.1.16
   S-Adenosylmethioninamine + Putrescine -> 5-Methylthioadenosine + H+ + Spermidine  (cytosol)
   Genes: WP_043805486.1

17. 5  methylthioadenosine phosphorylase (MTAP), EC 2.4.2.28
   5-Methylthioadenosine + Phosphate -> Adenine + 5-Methylthio-5-deoxy-D-ribose 1-phosphate  (cytosol)
   Genes: WP_043804672.1

18. 5-methylthioribose-1-phosphate isomerase (MTRI), EC 5.3.1.23
   5-Methylthio-5-deoxy-D-ribose 1-phosphate <-> 5-Methylthio-5-deoxy-D-ribulose 1-phosphate  (cytosol)
   Genes: WP_043803788.1

19. 5-Methylthio-5-deoxy-D-ribulose 1-phosphate dehydratase (MDRPD), EC 4.2.1.109
   5-Methylthio-5-deoxy-D-ribulose 1-phosphate -> H2O + 2,3-diketo-5-methylthio-1-phosphopentane  (cytosol)
   Genes: WP_043799748.1

20. 2 3 diketo 5 methylthio 1 phosphopentane degradation reaction (DKMPPD2)
   3 H2O + 2,3-diketo-5-methylthio-1-phosphopentane -> Formate + 6 H+ + Phosphate + 2-keto-4-methylthiobutyrate  (cytosol)

21. Aminopeptidase (pro-gly) (AMPTASEPG)
   H2O + L-Prolinylglycine -> Glycine + L-Proline  (cytosol)
   Genes: WP_043799825.1 or WP_043803137.1 or WP_043804303.1

22. Arginine decarboxylase (ARGDCpp), EC 4.1.1.19
   L-Arginine + H+ -> Agmatine + CO2  (periplasm)
   Genes: WP_043805485.1

23. Carbamoyl-phosphate synthase (glutamine-hydrolysing) (CBPS), EC 6.3.5.5
   2 ATP + L-Glutamine + H2O + Bicarbonate -> 2 ADP + Carbamoyl phosphate + L-Glutamate + 2 H+ + Phosphate  (cytosol)
   Genes: WP_043801755.1 or WP_043801761.1 or (WP_043801755.1 and WP_043801761.1)

24. Putrescine Transaminase (PTRCTA), EC 2.6.1.82
   2-Oxoglutarate + Putrescine -> 4-Aminobutanal + L-Glutamate  (cytosol)
   Genes: WP_043802058.1 or WP_043803689.1